Organism: Marchantia polymorpha
Source: MapMan bin assignment (PLAZA 5.0)

Genes assigned to this bin (1):
- Mapoly0112s0032

MapMan bin: RNA biosynthesis > RNA polymerase II-dependent transcription > transcription initiation > TFIIa basal transcription factor heterodimer > large subunit
Identifier: 15.3.3.1.1
Parent bin: RNA biosynthesis > RNA polymerase II-dependent transcription > transcription initiation > TFIIa basal transcription factor heterodimer
